EMBL GEMs Fluoribacter dumoffii NY 23: Folate Metabolism
Organism: Fluoribacter dumoffii NY 23
8 reactions and 7 genes.
The model file names no subsystems; reactions are grouped by the subsystem or pathway that their identifiers have in BiGG, VMH, KEGG or MetaCyc, so a group may be only a fragment of its pathway.

1. Dihydrofolate reductase (DHFOR2)
   7,8-Dihydrofolate + NADP+ <=> NADPH + Folate  (cytosol)
   Genes: KYQ_RS14535

2. Glycolaldehyde dehydrogenase (GCALDD), EC 1.2.1.21
   Glycolaldehyde + H2O + NAD+ => Glycolate + 2 H+ + NADH  (cytosol)
   Genes: KYQ_RS11475

3. 2-amino-4-hydroxy-6-hydroxymethyldihydropteridine diphosphokinase (HPPK)
   ATP + 2 Amino 4 hydroxy 6 hydroxymethyl 7 8 dihydropteridine => AMP + H+ + 2 Amino 4 hydroxy 6 hydroxymethyl 7 8 dihydropteridine diphosphate  (cytosol)
   Genes: folK

4. Dihydropteroate synthase (FOLD3), EC 2.5.1.15
   4-Aminobenzoate + 2 Amino 4 hydroxy 6 hydroxymethyl 7 8 dihydropteridine diphosphate => Dihydropteroate + Diphosphate  (cytosol)
   Genes: folP

5. Methylenetetrahydrofolate dehydrogenase (NADP) (MTHFD), EC 1.5.1.5
   5,10-Methylenetetrahydrofolate + NADP+ <=> 5,10-Methenyltetrahydrofolate + NADPH  (cytosol)
   Genes: folD

6. Methenyltetrahydrofolate cyclohydrolase (MTHFC), EC 3.5.4.9
   H2O + 5,10-Methenyltetrahydrofolate <=> 10-Formyltetrahydrofolate + H+  (cytosol)
   Genes: folD

7. Tetrahydrofolate aminomethyltransferase (THFAT), EC 2.1.2.10
   H2O + 5,10-Methenyltetrahydrofolate => 5-Formyltetrahydrofolate + H+  (cytosol)
   Genes: glyA

8. 5 formethyltetrahydrofolate cyclo ligase (FTHFCL), EC 6.3.3.2
   5-Formyltetrahydrofolate + ATP => ADP + 5,10-Methenyltetrahydrofolate + Phosphate  (cytosol)
   Genes: KYQ_RS12810

Genes: KYQ_RS14535, folP, KYQ_RS12810, KYQ_RS11475, folK, folD, glyA